A KEGG organism pathway
Organism: Anopheles nili (Eukaryotes > Animals > Insects > Diptera)
Derived from the reference map by orthology, which does not show that the pathway is active here.
Only part of this genome's gene assignments is listed here.

Interactions and regulation (reference wiring, genes placed by orthology):
  Key: -> activation, -| inhibition, => induced expression, =| repressed expression, --- binding, -+- dissociation, ..> indirect effect, -/- lost interaction, ... state change.
  Col4a1/128730884 [COL2A] -> mys
  LanB2 group (LanB2, LanB1, wb, LanA) -> mys
  Col4a1/128730884 [COL2A] -> mys
  LanB2 group -> mys
  LanB2 group -> mys
  Col4a1/128730884 [COL2A] -> mys
  Col4a1/128730884 [COL2A] -> mys
  LanB2 group -> mys
  LanB2 group -> 128722103 [SV2]
  Col4a1/128730884 [COL2A] -> mys
  Col4a1/128730884 [COL2A] -> mys
  LanB2 group -> mys
  LanB2 group -> mys

Genes:
  LanB2 (128724510): laminin, gamma 1 [K05635]
  LanB1 (128722117): laminin, beta 1 [K05636]
  wb (128722786): laminin, alpha 1/2 [K05637]
  mys (128728413): integrin beta 1 [K05719]
  Col4a1 (128725925): collagen alpha-1(IV) chain [K06237]
  LanA (128722557): laminin, alpha 3/5 [K06240]
  128722103: MFS transporter, VNT family, synaptic vesicle glycoprotein 2 [K06258]
  128730884: collagen type II alpha [K19719]

This pathway is ECM-receptor interaction - Anopheles nili.
KEGG pathway anil04512
Class: Environmental Information Processing > Signaling molecules and interaction
